Organism: Dyella japonica A8. Proteins placed by automatic annotation (unreviewed entries).

Member: molybdopterin synthase (EC 2.8.1.12). Genes: HY57_15895 (A0A075K8V4)
  2 [molybdopterin-synthase sulfur-carrier protein]-C-terminal-Gly-aminoethanethioate + cyclic pyranopterin phosphate + H2O = molybdopterin + 2 [molybdopterin-synthase sulfur-carrier protein]-C-terminal Gly-Gly + 2 H(+) [RHEA:26333]
Member: molybdopterin molybdotransferase (EC 2.10.1.1). Genes: HY57_15920 (A0A075K8V7), HY57_15945 (A0A075K8V9)
  adenylyl-molybdopterin + molybdate = Mo-molybdopterin + AMP + H(+) [RHEA:35047]
Member: GTP 3',8-cyclase (EC 4.1.99.22). Genes: moaA (HY57_15915, A0A075K4J3)
  GTP + AH2 + S-adenosyl-L-methionine = (8S)-3',8-cyclo-7,8-dihydroguanosine 5'-triphosphate + 5'-deoxyadenosine + L-methionine + A + H(+) [RHEA:49576]
Member: cyclic pyranopterin monophosphate synthase (EC 4.6.1.17). Genes: HY57_15910 (A0A075K300)
  (8S)-3',8-cyclo-7,8-dihydroguanosine 5'-triphosphate = cyclic pyranopterin phosphate + diphosphate [RHEA:49580]

Pathway: molybdopterin biosynthesis (cofactor biosynthesis) in Dyella japonica A8.
